Lipoprotein biosynthesis (N-acyl transfer) in Hymenobacter fodinae

Class: Protein modification. Proteins placed by automatic annotation (unreviewed entries).

Member: apolipoprotein N-acyltransferase (EC 2.3.1.269). Genes: lnt (EU556_00525, A0A4Z0PG32)
  N-terminal S-1,2-diacyl-sn-glyceryl-L-cysteinyl-[lipoprotein] + a glycerophospholipid = N-acyl-S-1,2-diacyl-sn-glyceryl-L-cysteinyl-[lipoprotein] + a 2-acyl-sn-glycero-3-phospholipid + H(+) [RHEA:48228]
